N(7)-methylguanine-tRNA biosynthesis in Acidipropionibacterium virtanenii

Class: tRNA modification. Proteins placed by automatic annotation (unreviewed entries).

Member: tRNA (guanine(46)-N(7))-methyltransferase (EC 2.1.1.33). Genes: trmB (JS278_00990, A0A344USC5)
  guanosine(46) in tRNA + S-adenosyl-L-methionine = N(7)-methylguanosine(46) in tRNA + S-adenosyl-L-homocysteine [RHEA:42708]
